Organism: Dissoconium aciculare CBS 342.82. Proteins placed by automatic annotation (unreviewed entries).

Member: glutamate synthase (NADH) (EC 1.4.1.14). Genes: K489DRAFT_330249 (A0A6J3MHT3)
  2 L-glutamate + NAD(+) = L-glutamine + 2-oxoglutarate + NADH + H(+) [RHEA:13753]

Pathway: nitrogen metabolism (energy metabolism) in Dissoconium aciculare CBS 342.82.
